Lipopolysaccharide biosynthesis in Weizmannia acidilactici

Class: Bacterial outer membrane biogenesis. Proteins placed by automatic annotation (unreviewed entries).

Member: 3-deoxy-8-phosphooctulonate synthase (EC 2.5.1.55). Genes: kdsA (BpJC7_27010, A0A5J4JLF6)
  D-arabinose 5-phosphate + phosphoenolpyruvate + H2O = 3-deoxy-alpha-D-manno-2-octulosonate-8-phosphate + phosphate [RHEA:14053]
